Pentose phosphate pathway in Paramagnetospirillum marisnigri

Class: Carbohydrate degradation. Proteins placed by automatic annotation (unreviewed entries).

Sub-pathway: D-glyceraldehyde 3-phosphate and beta-D-fructose 6-phosphate from D-ribose 5-phosphate and D-xylulose 5-phosphate (non-oxidative stage)
Step 2 of 3: transaldolase (EC 2.2.1.2). Genes: tal (A6A04_18845, A0A178MMA3)
  D-sedoheptulose 7-phosphate + D-glyceraldehyde 3-phosphate = D-erythrose 4-phosphate + beta-D-fructose 6-phosphate [RHEA:17053]
